L-isoleucine biosynthesis in Capnocytophaga leadbetteri

Class: Amino-acid biosynthesis. Proteins placed by automatic annotation (unreviewed entries).

Sub-pathway: 2-oxobutanoate from L-threonine
Step 1 of 1: L-serine ammonia-lyase (EC 4.3.1.17). Genes: CGC53_05680 (A0A250FC84)
  L-serine = pyruvate + NH4(+) [RHEA:19169]

Sub-pathway: L-isoleucine from 2-oxobutanoate
Step 4 of 4: branched-chain-amino-acid transaminase (EC 2.6.1.42). Genes: CGC53_09070 (A0A250FBG2)
  L-isoleucine + 2-oxoglutarate = (S)-3-methyl-2-oxopentanoate + L-glutamate [RHEA:24801]
  L-leucine + 2-oxoglutarate = 4-methyl-2-oxopentanoate + L-glutamate [RHEA:18321]
  L-valine + 2-oxoglutarate = 3-methyl-2-oxobutanoate + L-glutamate [RHEA:24813]
